Glycolysis in Sulfodiicoccus acidiphilus HS-1

Genome GCF_003967175.1 (Crenarchaeota); 8 of 18 orthologous groups present.

- Pgi, Glucose-6-phosphate isomerase (COG0166; EC 5.3.1.9): HS1genome_RS10665 (WP_158613816.1, 289 aa)
  alpha-D-glucose 6-phosphate = beta-D-fructose 6-phosphate
- RbsK, 6-phosphofructokinase, ribokinase family (COG0524; EC 2.7.1.11): HS1genome_RS04250 (WP_126449754.1, 259 aa), HS1genome_RS05940 (WP_126450006.1, 282 aa), HS1genome_RS07870 (WP_126450307.1, 310 aa), HS1genome_RS08335 (WP_268243599.1, 323 aa)
  beta-D-fructose 6-phosphate + ATP = beta-D-fructose 1,6-bisphosphate + ADP + H(+)
- FbaB, Fructose bisphosphate aldolase, class IA (COG1830; EC 4.1.2.13): HS1genome_RS06825 (WP_126450138.1, 268 aa), HS1genome_RS08330 (WP_126450384.1, 251 aa), HS1genome_RS10145 (WP_126450951.1, 249 aa)
  beta-D-fructose 1,6-bisphosphate = D-glyceraldehyde 3-phosphate + dihydroxyacetone phosphate
- TpiA, Triosephosphate isomerase (COG0149; EC 5.3.1.1): HS1genome_RS06895 (WP_126450150.1, 227 aa)
  D-glyceraldehyde 3-phosphate = dihydroxyacetone phosphate
- GapA, Glyceraldehyde-3-phosphate dehydrogenase (COG0057; EC 1.2.1.12): HS1genome_RS05100 (WP_126449882.1, 334 aa)
  D-glyceraldehyde 3-phosphate + phosphate + NAD(+) = (2R)-3-phospho-glyceroyl phosphate + NADH + H(+)
- Pgk, 3-phosphoglycerate kinase (COG0126; EC 2.7.2.3): HS1genome_RS05095 (WP_126449881.1, 408 aa)
  (2R)-3-phosphoglycerate + ATP = (2R)-3-phospho-glyceroyl phosphate + ADP
- ApgM, Phosphoglycerate mutase, BPG-independent, archaeal type (COG3635; EC 5.4.2.12): HS1genome_RS01795 (WP_126449256.1, 413 aa)
  (2R)-2-phosphoglycerate = (2R)-3-phosphoglycerate
- PykF, Pyruvate kinase (COG0469; EC 2.7.1.40): HS1genome_RS04025 (WP_126449720.1, 437 aa)
  pyruvate + ATP = phosphoenolpyruvate + ADP + H(+)
Not found in this genome: Glk (COG0837), Hxk (COG5026), OxdD (COG2140), PfkA (COG0205), Pfk2 (COG4809), Fba (COG0191), Fba1 (COG3588), GpmA (COG0588), GpmI (COG0696), Eno (COG0148)
